Calvin cycle in Oryza glumipatula

Class: Carbohydrate biosynthesis. Proteins placed by automatic annotation (unreviewed entries).

Member: phosphoribulokinase (EC 2.7.1.19). Genes: OGLUM02G29540 (A0A0D9YWV3), OGLUM04G23720 (A0A0D9ZQ29)
  D-ribulose 5-phosphate + ATP = D-ribulose 1,5-bisphosphate + ADP + H(+) [RHEA:19365]
